# Valine, leucine and isoleucine biosynthesis - Heterocephalus glaber (naked mole-rat)
KEGG pathway hgl00290
Organism: Heterocephalus glaber (naked mole-rat) (Eukaryotes > Animals > Mammals > Rodents)
Genes are placed on KEGG's reference pathway by orthology. The organism may not use every step.
Class: Metabolism > Amino acid metabolism

Reactions
* 3-Methyl-2-oxobutanoic acid => L-Valine. L-Valine + 2-Oxoglutarate <=> 3-Methyl-2-oxobutanoic acid + L-Glutamate (R01214, EC 2.6.1.42). Catalysed by branched-chain amino acid aminotransferase: Bcat1 (101720534), Bcat2 (101716132).
* (S)-3-Methyl-2-oxopentanoic acid => L-Isoleucine. L-Isoleucine + 2-Oxoglutarate <=> (S)-3-Methyl-2-oxopentanoic acid + L-Glutamate (R02199, EC 2.6.1.42). Catalysed by branched-chain amino acid aminotransferase: Bcat1, Bcat2.
* L-Threonine => 2-Oxobutanoate. L-Threonine <=> 2-Oxobutanoate + Ammonia (R00996, EC 4.3.1.19). Catalysed by L-serine/L-threonine ammonia-lyase: Sds (101722640), Sdsl (101723200).
* L-Leucine <=> 4-Methyl-2-oxopentanoate. L-Leucine + 2-Oxoglutarate <=> 4-Methyl-2-oxopentanoate + L-Glutamate (R01090, EC 2.6.1.42). Catalysed by branched-chain amino acid aminotransferase: Bcat1, Bcat2.

Compounds on the reference map, across all species
Pyruvate; Acetyl-CoA; 2-Oxobutanoate; L-Leucine; 3-Methyl-2-oxobutanoic acid; L-Valine; L-Threonine; 4-Methyl-2-oxopentanoate; L-Isoleucine; (S)-3-Methyl-2-oxopentanoic acid; 2-Methylmaleate; alpha-Isopropylmalate; (R)-2-Methylmalate; 2-Isopropylmaleate; 3-Hydroxy-3-methyl-2-oxobutanoic acid; (2S)-2-Isopropyl-3-oxosuccinate; (R)-2,3-Dihydroxy-3-methylbutanoate; (2R,3S)-3-Isopropylmalate; (S)-2-Aceto-2-hydroxybutanoate; (R)-2,3-Dihydroxy-3-methylpentanoate; (S)-2-Acetolactate; D-erythro-3-Methylmalate; (R)-3-Hydroxy-3-methyl-2-oxopentanoate

Related pathways
* Glycine, serine and threonine metabolism; Valine, leucine and isoleucine degradation; Pyruvate metabolism
